# Photosynthesis > photophosphorylation > cyclic electron flow > PGR5-PGRL1 complex > component PGR5

Organism: Tarenaya hassleriana
Source: MapMan bin assignment (PLAZA 5.0)

Genes assigned to this bin (2):
- THA.LOC104808875
- THA.LOC104826602

Identifier: 1.1.6.1.1
Parent bin: Photosynthesis > photophosphorylation > cyclic electron flow > PGR5-PGRL1 complex
